L-phenylalanine biosynthesis II

Organism: Kalanchoe laxiflora
Source: KlaxifloraCyc enzyme list, placed on PMN pathways by enzyme name (computationally predicted pathway/genome database)

Reactions in order:
1. chorismate => prephenate (EC 5.4.99.5; CHORISMATEMUT-RXN)
   enzyme: chorismate mutase, encoded by Kalax.0107s0036, Kalax.0107s0093, Kalax.0648s0003, Kalax.0152s0041, Kalax.0434s0027, Kalax.0208s0026, Kalax.0020s0124, Kalax.0847s0015
2. prephenate + L-glutamate <=> L-arogenate + 2-oxoglutarate (EC 2.6.1.79; PREPHENATE-TRANSAMINE-RXN)
   no enzyme is linked to this step in the database
3. H+ + L-arogenate => CO2 + H2O + L-phenylalanine (EC 4.2.1.91; CARBOXYCYCLOHEXADIENYL-DEHYDRATASE-RXN)
   enzyme: arogenate dehydratase, encoded by Kalax.0872s0016, Kalax.1890s0001, Kalax.0836s0007, Kalax.0005s0154, Kalax.0026s0148, Kalax.0096s0009, Kalax.0081s0037, Kalax.0179s0059, Kalax.0109s0039, Kalax.0055s0140, Kalax.0209s0042, Kalax.0249s0040

Genes (20): Kalax.0107s0036, Kalax.0107s0093, Kalax.0648s0003, Kalax.0152s0041, Kalax.0434s0027, Kalax.0208s0026, Kalax.0020s0124, Kalax.0847s0015, Kalax.0872s0016, Kalax.1890s0001, Kalax.0836s0007, Kalax.0005s0154, Kalax.0026s0148, Kalax.0096s0009, Kalax.0081s0037, Kalax.0179s0059, Kalax.0109s0039, Kalax.0055s0140, Kalax.0209s0042, Kalax.0249s0040

Identifier: PWY-3462
Pathway class: L-phenylalanine Biosynthesis
Part of: superpathway of L-phenylalanine and L-tyrosine biosynthesis
Evidence in the reference record: computational

Summary (from the reference record of this pathway):
The three aromatic amino acids, tryptophan, tyrosine, and phenylalanine, derived from the common precursor chorismate, are not only constituents of proteins but also precursors of many secondary metabolites found in plants. There are two possible routes to synthesize phenylalanine from the intermediate prephenate: via arogenate by the activity of prephenate aminotransferase or via phenylpyruvate by the activity of prephenate dehydratase. The phenylpyruvate route has been confirmed in many microorganisms including E.coli and yeast. However, compiling evidence suggests that many plants employ the arogenate route. There is so far no evidence for the phenylpyruvate route in plants. Prephenate dehydratase has never been detected in any plants. Yet, the two alternative routes have been reported co-exist in many microorganisms. Arogenate is the branch-point and the immediate precursor for the synthesis of both tyrosine and phenylalanine. Arogenate dehydratase is the key enzyme channeling arogenate towards phenylalanine synthesis. Its activity is strongly feedback inhibited by phenylalanine.
